Organism: [Clostridium] ultunense Esp. Proteins placed by automatic annotation (unreviewed entries).

Sub-pathway: phosphatidylglycerol from CDP-diacylglycerol
Step 1 of 2: CDP-diacylglycerol--glycerol-3-phosphate 1-phosphatidyltransferase (EC 2.7.8.5). Genes: pgsA (CUESP1_1712, M1YR79), CUESP1_3255 (A0A1M4PSR2)
  a CDP-1,2-diacyl-sn-glycerol + sn-glycerol 3-phosphate = a 1,2-diacyl-sn-glycero-3-phospho-(1'-sn-glycero-3'-phosphate) + CMP + H(+) [RHEA:12593]

Pathway: phosphatidylglycerol biosynthesis (phospholipid metabolism) in [Clostridium] ultunense Esp.
